L-proline degradation into L-glutamate in Corallococcus macrosporus DSM 14697

Class: Amino-acid degradation. Proteins placed by automatic annotation (unreviewed entries).

Sub-pathway: L-glutamate from L-proline
Step 1 of 2: proline dehydrogenase (EC 1.5.5.2). Genes: MYMAC_007124 (A0A286NWB6)
  L-proline + a quinone = (S)-1-pyrroline-5-carboxylate + a quinol + H(+) [RHEA:23784]
Step 2 of 2: L-glutamate gamma-semialdehyde dehydrogenase (EC 1.2.1.88). Genes: MYMAC_005675 (A0A250K343)
  L-glutamate 5-semialdehyde + NAD(+) + H2O = L-glutamate + NADH + 2 H(+) [RHEA:30235]
